Protein biosynthesis > ribosome biogenesis > large ribosomal subunit (LSU) > LSU proteome > component RPP2
Triticum turgidum, MapMan bin assignment (PLAZA 5.0)

Identifier: 17.1.2.1.47
Parent bin: Protein biosynthesis > ribosome biogenesis > large ribosomal subunit (LSU) > LSU proteome

Genes assigned to this bin (3):
- TRITD2Av1G178750
- TRITD1Av1G172660
- TRITD1Bv1G157830
